Molybdopterin biosynthesis in Actinoalloteichus hoggarensis

Class: Cofactor biosynthesis. Proteins placed by automatic annotation (unreviewed entries).

Member: molybdopterin molybdotransferase (EC 2.10.1.1). Genes: moeA1 (AHOG_03120, A0A221VXQ9), moeA2 (AHOG_26360, A0A221WC69)
  adenylyl-molybdopterin + molybdate = Mo-molybdopterin + AMP + H(+) [RHEA:35047]
Member: GTP 3',8-cyclase (EC 4.1.99.22). Genes: moaA (AHOG_26210, A0A221WC35)
  GTP + AH2 + S-adenosyl-L-methionine = (8S)-3',8-cyclo-7,8-dihydroguanosine 5'-triphosphate + 5'-deoxyadenosine + L-methionine + A + H(+) [RHEA:49576]
Member: cyclic pyranopterin monophosphate synthase (EC 4.6.1.17). Genes: moaC2 (AHOG_26230, A0A221WAX3)
  (8S)-3',8-cyclo-7,8-dihydroguanosine 5'-triphosphate = cyclic pyranopterin phosphate + diphosphate [RHEA:49580]
Other members. Genes: mog (AHOG_26225, A0A221WA15)
